Organism: Miscanthus sinensis
Source: MapMan bin assignment (PLAZA 5.0)

Small subunit (3):
Misin05G117300, Misin06G099400, Misin09G045300

Large subunit (2):
Misin09G175000, MisinT092100

MapMan bin: RNA biosynthesis > RNA polymerase I-dependent transcription > TFIf basal transcription factor heterodimer
Identifier: 15.2.5
Parent bin: RNA biosynthesis > RNA polymerase I-dependent transcription
Child terms with annotated genes: RNA biosynthesis > RNA polymerase I-dependent transcription > TFIf basal transcription factor heterodimer > small subunit (3); RNA biosynthesis > RNA polymerase I-dependent transcription > TFIf basal transcription factor heterodimer > large subunit (2)
